Pathway: Folate biosynthesis - Cobetia amphilecti
KEGG pathway camh00790
Organism: Cobetia amphilecti (Prokaryotes > Bacteria > other Gammaproteobacteria > Cobetia)
Projected from a reference pathway through KEGG orthologs, so not all of it need apply to this organism.
Class: Metabolism > Metabolism of cofactors and vitamins

Tetrahydrofolate biosynthesis, GTP => THF (module M00126, complete in this genome):
(1) GTP => Formamidopyrimidine nucleoside triphosphate. GTP + H2O <=> Formamidopyrimidine nucleoside triphosphate (R00428, EC 3.5.4.16). Catalysed by GTP cyclohydrolase IA: folE (LCW13_04100); GTP cyclohydrolase IB: folE2 (LCW13_11065).
(2) Formamidopyrimidine nucleoside triphosphate => 2,5-Diaminopyrimidine nucleoside triphosphate. Formamidopyrimidine nucleoside triphosphate + H2O <=> 2,5-Diaminopyrimidine nucleoside triphosphate + Formate (R05046, EC 3.5.4.16). Catalysed by GTP cyclohydrolase IA: folE; GTP cyclohydrolase IB: folE2.
(3) 2,5-Diaminopyrimidine nucleoside triphosphate <=> 2,5-Diamino-6-(5'-triphosphoryl-3',4'-trihydroxy-2'-oxopentyl)-amino-4-oxopyrimidine (R05048, EC 3.5.4.16). Catalysed by GTP cyclohydrolase IA: folE; GTP cyclohydrolase IB: folE2.
(4) 2,5-Diamino-6-(5'-triphosphoryl-3',4'-trihydroxy-2'-oxopentyl)-amino-4-oxopyrimidine => 7,8-Dihydroneopterin 3'-triphosphate. 7,8-Dihydroneopterin 3'-triphosphate + H2O <=> 2,5-Diamino-6-(5'-triphosphoryl-3',4'-trihydroxy-2'-oxopentyl)-amino-4-oxopyrimidine (R04639, EC 3.5.4.16). Catalysed by GTP cyclohydrolase IA: folE; GTP cyclohydrolase IB: folE2.
(5) 7,8-Dihydroneopterin 3'-triphosphate => Dihydroneopterin phosphate. Reaction R04638. No gene is listed for this step.
(6) Dihydroneopterin phosphate => 7,8-Dihydroneopterin. Reaction R04621. No gene is listed for this step.
  Alternative to steps 5-6: 7,8-Dihydroneopterin 3'-triphosphate => 7,8-Dihydroneopterin. 7,8-Dihydroneopterin 3'-triphosphate + 3 H2O <=> 7,8-Dihydroneopterin + 3 Orthophosphate (R04620, EC 3.1.3.1). Catalysed by alkaline phosphatase D: LCW13_02750.
(7) 7,8-Dihydroneopterin => 6-(Hydroxymethyl)-7,8-dihydropterin. 7,8-Dihydroneopterin <=> Glycolaldehyde + 6-(Hydroxymethyl)-7,8-dihydropterin (R03504, EC 4.1.2.25). Catalysed by 7,8-dihydroneopterin aldolase/epimerase/oxygenase: folB (LCW13_15015).
(8) 6-(Hydroxymethyl)-7,8-dihydropterin => 6-Hydroxymethyl-7,8-dihydropterin diphosphate. ATP + 6-(Hydroxymethyl)-7,8-dihydropterin <=> AMP + 6-Hydroxymethyl-7,8-dihydropterin diphosphate (R03503, EC 2.7.6.3). Catalysed by 2-amino-4-hydroxy-6-hydroxymethyldihydropteridine diphosphokinase: folK (LCW13_15010), folK (LCW13_00900).
(9) From the product of step 7: 6-(Hydroxymethyl)-7,8-dihydropterin => Dihydropteroate. 6-(Hydroxymethyl)-7,8-dihydropterin + 4-Aminobenzoate <=> Dihydropteroate + H2O (R03066, EC 2.5.1.15). Catalysed by dihydropteroate synthase: folP (LCW13_00815).
(10) From the product of step 8: 6-Hydroxymethyl-7,8-dihydropterin diphosphate => Dihydropteroate. 6-Hydroxymethyl-7,8-dihydropterin diphosphate + 4-Aminobenzoate <=> Diphosphate + Dihydropteroate (R03067, EC 2.5.1.15). Catalysed by dihydropteroate synthase: folP.
(11) Dihydropteroate => Dihydrofolate. ATP + Dihydropteroate + L-Glutamate <=> ADP + Orthophosphate + Dihydrofolate (R02237, EC 6.3.2.12, 6.3.2.17). Catalysed by dihydrofolate synthase / folylpolyglutamate synthase: LCW13_05200.
(12) Dihydrofolate <=> Tetrahydrofolate. Tetrahydrofolate + NAD+ <=> Dihydrofolate + NADH + H+ (R00936, EC 1.5.1.3). Catalysed by dihydrofolate reductase: LCW13_13270; dihydromonapterin reductase / dihydrofolate reductase: folM (LCW13_15475). Alternatively: Tetrahydrofolate + NADP+ <=> Dihydrofolate + NADPH + H+ (R00939, EC 1.5.1.3). Catalysed by dihydrofolate reductase: LCW13_13270; dihydromonapterin reductase / dihydrofolate reductase: folM.

PreQ1 biosynthesis, GTP => 7-Aminomethyl-7-deazaguanine (module M00988, partly present):
(1) GTP => Formamidopyrimidine nucleoside triphosphate. Reaction R00428 (folE, folE2), as in step 1 of module M00126.
(2) Formamidopyrimidine nucleoside triphosphate => 2,5-Diaminopyrimidine nucleoside triphosphate. Reaction R05046 (folE, folE2), as in step 2 of module M00126.
(3) 2,5-Diaminopyrimidine nucleoside triphosphate => 2,5-Diamino-6-(5'-triphosphoryl-3',4'-trihydroxy-2'-oxopentyl)-amino-4-oxopyrimidine. Reaction R05048 (folE, folE2), as in step 3 of module M00126.
(4) 2,5-Diamino-6-(5'-triphosphoryl-3',4'-trihydroxy-2'-oxopentyl)-amino-4-oxopyrimidine => 7,8-Dihydroneopterin 3'-triphosphate. Reaction R04639 (folE, folE2), as in step 4 of module M00126.
(5) 7,8-Dihydroneopterin 3'-triphosphate => 6-Carboxy-5,6,7,8-tetrahydropterin. Reaction R09959. No gene is listed for this step.
(6) 6-Carboxy-5,6,7,8-tetrahydropterin => 7-Carboxy-7-carbaguanine. 6-Carboxy-5,6,7,8-tetrahydropterin <=> 7-Carboxy-7-carbaguanine + Ammonia (R10002, EC 4.3.99.3). Catalysed by 7-carboxy-7-deazaguanine synthase: queE (LCW13_12300).
(7) 7-Carboxy-7-carbaguanine => 7-Cyano-7-carbaguanine. 2 ATP + Ammonia + 7-Carboxy-7-carbaguanine <=> 2 AMP + 2 Diphosphate + 7-Cyano-7-carbaguanine (R09978, EC 6.3.4.20). Catalysed by 7-cyano-7-deazaguanine synthase: queC (LCW13_12295).
(8) 7-Cyano-7-carbaguanine => 7-Aminomethyl-7-carbaguanine. 7-Aminomethyl-7-carbaguanine + 2 NADP+ <=> 7-Cyano-7-carbaguanine + 2 NADPH + 2 H+ (R07605, EC 1.7.1.13). Catalysed by 7-cyano-7-deazaguanine reductase: queF (LCW13_13885).

Molybdenum cofactor biosynthesis, GTP => molybdenum cofactor (module M00880, partly present):
(1) GTP => (8S)-3',8-Cyclo-7,8-dihydroguanosine 5'-triphosphate. GTP + S-Adenosyl-L-methionine + Reduced acceptor <=> (8S)-3',8-Cyclo-7,8-dihydroguanosine 5'-triphosphate + 5'-Deoxyadenosine + L-Methionine + Acceptor (R09394, EC 4.1.99.22). Catalysed by GTP 3',8-cyclase: moaA (LCW13_11875).
(2) (8S)-3',8-Cyclo-7,8-dihydroguanosine 5'-triphosphate => Precursor Z. (8S)-3',8-Cyclo-7,8-dihydroguanosine 5'-triphosphate + H2O <=> Precursor Z + Diphosphate (R11372, EC 4.6.1.17). Catalysed by cyclic pyranopterin monophosphate synthase: moaC (LCW13_11885).
(3) Precursor Z => Molybdopterin. Reaction R09395. No gene is listed for this step.
(4) Molybdopterin => Adenylated molybdopterin. ATP + Molybdopterin <=> Diphosphate + Adenylated molybdopterin (R09726, EC 2.7.7.75). Catalysed by molybdopterin adenylyltransferase: moaB (LCW13_08520).
(5) Adenylated molybdopterin => Molybdoenzyme molybdenum cofactor. Adenylated molybdopterin + Molybdate <=> Molybdoenzyme molybdenum cofactor + AMP + H2O (R09735, EC 2.10.1.1). Catalysed by molybdopterin molybdotransferase: LCW13_08515, LCW13_11890.

Further reactions:
  GTP => 2,5-Diamino-6-(5-phospho-D-ribosylamino)pyrimidin-4(3H)-one. GTP + 4 H2O <=> Formate + 2,5-Diamino-6-(5-phospho-D-ribosylamino)pyrimidin-4(3H)-one + 2 Orthophosphate (R00425, EC 3.5.4.25). Catalysed by GTP cyclohydrolase II: ribA (LCW13_00265); 3,4-dihydroxy 2-butanone 4-phosphate synthase / GTP cyclohydrolase II: LCW13_12915.
  7,8-Dihydroneopterin 3'-triphosphate <=> 7,8-Dihydromonapterin 3'-triphosphate (R11082, EC 5.1.99.7). Catalysed by D-erythro-7,8-dihydroneopterin triphosphate epimerase: folX (LCW13_04105).
  7,8-Dihydroneopterin => 7,8-Dihydroxanthopterin. 7,8-Dihydroneopterin + Oxygen <=> 7,8-Dihydroxanthopterin + Formate + Glycolaldehyde (R11037, EC 1.13.11.81). Catalysed by 7,8-dihydroneopterin aldolase/epimerase/oxygenase: folB.
  7,8-Dihydroneopterin <=> 7,8-Dihydromonapterin (R11073, EC 5.1.99.8). Catalysed by 7,8-dihydroneopterin aldolase/epimerase/oxygenase: folB.
  7,8-Dihydromonapterin => 5,6,7,8-Tetrahydromonapterin. 5,6,7,8-Tetrahydromonapterin + NADP+ <=> 7,8-Dihydromonapterin + NADPH + H+ (R11019, EC 1.5.1.50). Catalysed by dihydromonapterin reductase / dihydrofolate reductase: folM.
  Dihydrofolate <=> Folate. Dihydrofolate + NAD+ <=> Folate + NADH + H+ (R02235, EC 1.5.1.3). Catalysed by dihydrofolate reductase: LCW13_13270.
  Folate => Tetrahydrofolate. Tetrahydrofolate + 2 NAD+ <=> Folate + 2 NADH + 2 H+ (R00937, EC 1.5.1.3). Catalysed by dihydrofolate reductase: LCW13_13270.
  Tetrahydrofolate <=> THF-L-glutamate. ATP + Tetrahydrofolate + L-Glutamate <=> ADP + Orthophosphate + THF-L-glutamate (R00942, EC 6.3.2.17). Catalysed by dihydrofolate synthase / folylpolyglutamate synthase: LCW13_05200.
  Folate => Tetrahydrofolate. Tetrahydrofolate + 2 NADP+ <=> Folate + 2 NADPH + 2 H+ (R00940, EC 1.5.1.3). Catalysed by dihydrofolate reductase: LCW13_13270.
  Dihydrofolate <=> Folate. Dihydrofolate + NADP+ <=> Folate + NADPH + H+ (R02236, EC 1.5.1.3). Catalysed by dihydrofolate reductase: LCW13_13270.
  Tetrahydrobiopterin => 4a-Hydroxytetrahydrobiopterin. L-Phenylalanine + Tetrahydrobiopterin + Oxygen <=> L-Tyrosine + 4a-Hydroxytetrahydrobiopterin (R07211, EC 1.14.16.1). Catalysed by phenylalanine-4-hydroxylase: phhA (LCW13_12250).
  4a-Hydroxytetrahydrobiopterin => Dihydrobiopterin. 4a-Hydroxytetrahydrobiopterin <=> Dihydrobiopterin + H2O (R04734, EC 4.2.1.96). Catalysed by 4a-hydroxytetrahydrobiopterin dehydratase: LCW13_12255.
  7,8-Dihydrobiopterin => Tetrahydrobiopterin. Tetrahydrobiopterin + NADP+ <=> 7,8-Dihydrobiopterin + NADPH + H+ (R11765, EC 1.5.1.3). Catalysed by dihydrofolate reductase: LCW13_13270.
  Molybdoenzyme molybdenum cofactor => Guanylyl molybdenum cofactor. Molybdoenzyme molybdenum cofactor + GTP <=> Guanylyl molybdenum cofactor + Diphosphate (R11581, EC 2.7.7.77). Catalysed by molybdenum cofactor guanylyltransferase: LCW13_11900.
  Molybdoenzyme molybdenum cofactor => Cytidylyl molybdenum cofactor. Molybdoenzyme molybdenum cofactor + CTP <=> Cytidylyl molybdenum cofactor + Diphosphate (R11582, EC 2.7.7.76). Catalysed by molybdenum cofactor cytidylyltransferase: LCW13_14270.
  Chorismate => 4-Amino-4-deoxychorismate. Chorismate + L-Glutamine <=> 4-Amino-4-deoxychorismate + L-Glutamate (R01716, EC 2.6.1.85). Catalysed by para-aminobenzoate synthetase component I: pabB (LCW13_02910).
  4-Amino-4-deoxychorismate => 4-Aminobenzoate. 4-Amino-4-deoxychorismate <=> 4-Aminobenzoate + Pyruvate (R05553, EC 4.1.3.38). Catalysed by 4-amino-4-deoxychorismate lyase: pabC (LCW13_04590).
  5,6,7,8-Tetrahydromethanopterin => Tetrahydrosarcinapterin. ATP + 5,6,7,8-Tetrahydromethanopterin + L-Glutamate <=> ADP + Orthophosphate + Tetrahydrosarcinapterin (R09594, EC 6.3.2.33). Catalysed by tetrahydromethanopterin:alpha-L-glutamate ligase: LCW13_07760.
  THF-polyglutamate <=> THF-polyglutamate. ATP + THF-polyglutamate(n) + L-Glutamate <=> ADP + Orthophosphate + THF-polyglutamate(n+1) (R04241, EC 6.3.2.17). Catalysed by dihydrofolate synthase / folylpolyglutamate synthase: LCW13_05200.

Modules complete in this genome:
  Tetrahydrofolate biosynthesis, GTP => THF (M00126)
